Pathway: Biotin metabolism - Cytobacillus firmus
KEGG pathway cfir00780
Organism: Cytobacillus firmus (Prokaryotes > Bacteria > Bacilli > Cytobacillus)
Derived from the reference map by orthology, which does not show that the pathway is active here.
Class: Metabolism > Metabolism of cofactors and vitamins

Biotin (vitamin H or vitamin B7) is the essential cofactor of biotin-dependent carboxylases, such as pyruvate carboxylase and acetyl-CoA carboxylase. Mammals cannot synthesize biotin, while in bacteria, fungi, and plants it is synthesized from pimelate thioester through different pathways. In E. coli and many organisms, pimelate thioester is derived from malonyl-ACP. The pathway starts with the methylation to malonyl-ACP methyl ester, followed by the fatty acid chain elongation cycle to form pimeloyl-ACP methyl ester, which is then demethylated to form pimeloyl-ACP. Pimeloyl-ACP is converted to biotin through the final four steps in the biotin bicyclic ring assembly, which are conserved among biotin-producing organisms. In B. subtilis, biotin is derived from pimeloyl-ACP formed by oxidative cleavage of long-chain acyl-ACPs. Some bacteria synthesize biotin from pimeloyl-CoA derived from pimelate. Biotin is covalently attached to biotin-dependent carboxylase by biotin protein ligase, also known as holocarboxylase synthase in mammals, to form an active holocarboxylase. After degradation of the biotinylated carboxylase into biocytin, it is further degraded by biotinidase to release free biotin, which is recycled in holocarboxylase synthesis. Biotin is catabolized by beta-oxidation of the valeric acid side chain or oxidation of sulfur in the heterocyclic ring.

Pimeloyl-ACP biosynthesis, BioC-BioH pathway, malonyl-ACP => pimeloyl-ACP (module M00572, partly present)
1. Malonyl-[acyl-carrier protein] => Malonyl-[acp] methyl ester. Reaction R09543. No gene is listed for this step.
2. Malonyl-[acp] methyl ester => 3-Ketoglutaryl-[acp] methyl ester. Malonyl-[acp] methyl ester + Malonyl-[acyl-carrier protein] <=> 3-Ketoglutaryl-[acp] methyl ester + CO2 + Acyl-carrier protein (R10115, EC 2.3.1.179). Catalysed by 3-oxoacyl-[acyl-carrier-protein] synthase II: fabF (NAF01_07185).
3. 3-Ketoglutaryl-[acp] methyl ester => 3-Hydroxyglutaryl-[acp] methyl ester. 3-Ketoglutaryl-[acp] methyl ester + NADPH + H+ <=> 3-Hydroxyglutaryl-[acp] methyl ester + NADP+ (R10116, EC 1.1.1.100). Catalysed by 3-oxoacyl-[acyl-carrier protein] reductase: fabG (NAF01_06865), fabG (NAF01_09005), NAF01_09550, NAF01_12060, NAF01_12755, NAF01_16645, NAF01_23060, NAF01_10510.
4. 3-Hydroxyglutaryl-[acp] methyl ester => Enoylglutaryl-[acp] methyl ester. 3-Hydroxyglutaryl-[acp] methyl ester <=> Enoylglutaryl-[acp] methyl ester + H2O (R10117, EC 4.2.1.59). Catalysed by 3-hydroxyacyl-[acyl-carrier-protein] dehydratase: fabZ (NAF01_23605).
5. Enoylglutaryl-[acp] methyl ester => Glutaryl-[acp] methyl ester. Enoylglutaryl-[acp] methyl ester + NADPH + H+ <=> Glutaryl-[acp] methyl ester + NADP+ (R10118, EC 1.3.1.10). Catalysed by enoyl-[acyl-carrier protein] reductase I: fabI (NAF01_07350).
6. Glutaryl-[acp] methyl ester => 3-Ketopimeloyl-[acp] methyl ester. Glutaryl-[acp] methyl ester + Malonyl-[acyl-carrier protein] <=> 3-Ketopimeloyl-[acp] methyl ester + CO2 + Acyl-carrier protein (R10119, EC 2.3.1.179). Catalysed by 3-oxoacyl-[acyl-carrier-protein] synthase II: fabF.
7. 3-Ketopimeloyl-[acp] methyl ester => 3-Hydroxypimeloyl-[acp] methyl ester. 3-Ketopimeloyl-[acp] methyl ester + NADPH + H+ <=> 3-Hydroxypimeloyl-[acp] methyl ester + NADP+ (R10120, EC 1.1.1.100). Catalysed by 3-oxoacyl-[acyl-carrier protein] reductase: fabG, NAF01_09550, NAF01_12060, NAF01_12755, NAF01_16645, NAF01_23060, NAF01_10510.
8. 3-Hydroxypimeloyl-[acp] methyl ester => Enoylpimeloyl-[acp] methyl ester. 3-Hydroxypimeloyl-[acp] methyl ester <=> Enoylpimeloyl-[acp] methyl ester + H2O (R10121, EC 4.2.1.59). Catalysed by 3-hydroxyacyl-[acyl-carrier-protein] dehydratase: fabZ.
9. Enoylpimeloyl-[acp] methyl ester => Pimeloyl-[acyl-carrier protein] methyl ester. Enoylpimeloyl-[acp] methyl ester + NADPH + H+ <=> Pimeloyl-[acyl-carrier protein] methyl ester + NADP+ (R10122, EC 1.3.1.10). Catalysed by enoyl-[acyl-carrier protein] reductase I: fabI.
10. Pimeloyl-[acyl-carrier protein] methyl ester => Pimeloyl-[acyl-carrier protein]. Reaction R09725. No gene is listed for this step.

Biotin biosynthesis, pimeloyl-ACP/CoA => biotin (module M00123, partly present)
1. Pimeloyl-[acyl-carrier protein] => 8-Amino-7-oxononanoate. Reaction R10124. No gene is listed for this step.
2. New starting compound: Pimeloyl-CoA => 8-Amino-7-oxononanoate. Reaction R03210. No gene is listed for this step.
3. 8-Amino-7-oxononanoate => 7,8-Diaminononanoate. Reaction R03231. No gene is listed for this step.
- Alternative to step 3: 8-Amino-7-oxononanoate => 7,8-Diaminononanoate. L-Lysine + 8-Amino-7-oxononanoate <=> L-2-Aminoadipate 6-semialdehyde + 7,8-Diaminononanoate (R10699, EC 2.6.1.105). Catalysed by lysine---8-amino-7-oxononanoate aminotransferase: bioA (NAF01_14655).
4. 7,8-Diaminononanoate => Dethiobiotin. ATP + 7,8-Diaminononanoate + CO2 <=> ADP + Orthophosphate + Dethiobiotin (R03182, EC 6.3.3.3). Catalysed by dethiobiotin synthetase: bioD (NAF01_14660).
5. Dethiobiotin => Biotin. Dethiobiotin + Sulfur donor + 2 S-Adenosyl-L-methionine + 2 e- + 2 H+ <=> Biotin + 2 L-Methionine + 2 5'-Deoxyadenosine (R01078, EC 2.8.1.6). Catalysed by biotin synthase: bioB (NAF01_16375).

Further reactions
- 8-Amino-7-(carboxyamino)nonanoate => Dethiobiotin. 8-Amino-7-(carboxyamino)nonanoate + ATP <=> Dethiobiotin + ADP + Orthophosphate (R12934, EC 6.3.3.3). Catalysed by dethiobiotin synthetase: bioD.
- Biotin => Biotinyl-5'-AMP. ATP + Biotin <=> Diphosphate + Biotinyl-5'-AMP (R01074, EC 6.3.4.15). Catalysed by BirA family transcriptional regulator, biotin operon repressor / biotin---[acetyl-CoA-carboxylase] ligase: NAF01_17440.
- Biotinyl-5'-AMP => Holo-[carboxylase]. Biotinyl-5'-AMP + Apo-[carboxylase] <=> AMP + Holo-[carboxylase] (R05145, EC 6.3.4.15). Catalysed by BirA family transcriptional regulator, biotin operon repressor / biotin---[acetyl-CoA-carboxylase] ligase: NAF01_17440.

Compounds on the reference map, across all species
L-Lysine; Urea; Biotin; 7,8-Diaminononanoate; Pimeloyl-CoA; 8-Amino-7-oxononanoate; Malonyl-[acyl-carrier protein]; Biotinyl-CoA; Dethiobiotin; Pimelate; Biocytin; Biotinyl-5'-AMP; Holo-[carboxylase]; Malonyl-[acp] methyl ester; Pimeloyl-[acyl-carrier protein]; Pimeloyl-[acyl-carrier protein] methyl ester; 3-Ketoglutaryl-[acp] methyl ester; 3-Hydroxyglutaryl-[acp] methyl ester; Enoylglutaryl-[acp] methyl ester; Glutaryl-[acp] methyl ester; 3-Ketopimeloyl-[acp] methyl ester; 3-Hydroxypimeloyl-[acp] methyl ester; Enoylpimeloyl-[acp] methyl ester; Bisnorbiotin; Tetranorbiotin; Biotin sulfoxide; Biotin sulfone; Long-chain acyl-[acyl-carrier protein]; 8-Amino-7-(carboxyamino)nonanoate

Related pathways
- Fatty acid biosynthesis; Lysine degradation
